Regulon: BPC5 targets
Species: Arabidopsis thaliana
Database: PlantRegMap
Transcription factor gene: AT4G38910
Family: BBR-BPC
Product: basic pentacysteine 5
Method: promoter motif matches that lie in conserved elements or pass the FunTFBS conservation filter

Targets with a functional binding site (FunTFBS) (276):
ABCB19, ABI4, AFH1, AFO, AGD5, AGL21, AMT1;2, AP3, APL, ARF8, ARP1, AT1G03050, AT1G03740, AT1G05370, AT1G06170, AT1G07650, AT1G08210, AT1G09730, AT1G09740, AT1G11120, AT1G14710, AT1G15170, AT1G17620, AT1G20460, AT1G20670,
AT1G20910, AT1G27430, AT1G29980, AT1G30080, AT1G31040, AT1G31310, AT1G31410, AT1G33350, AT1G33360, AT1G35830, AT1G49010, AT1G51570, AT1G52565, AT1G56210, AT1G70020, AT1G70750, AT1G72510, AT1G72880, AT1G73210, AT1G74400, AT1G77580, AT1G78890, AT1G79600, AT1G79640, AT1G80870,
AT2G03500, AT2G19090, AT2G19260, AT2G21120, AT2G23200, AT2G24240, AT2G24830, AT2G24960, AT2G25830, AT2G28140, AT2G28310, AT2G28625, AT2G28660, AT2G32790, AT2G34350, AT2G39110, AT2G40070, AT2G40200, AT2G40260, AT2G40765, AT2G41890, AT2G42510, AT2G43800, AT2G47440, AT2G47850,
AT3G05220, AT3G06410, AT3G07870, AT3G09100, AT3G10040, AT3G12290, AT3G15470, AT3G16060, AT3G18250, AT3G19950, AT3G20200, AT3G20460, AT3G23690, AT3G25130, AT3G26700, AT3G42060, AT3G44050, AT3G44610, AT3G45850, AT3G45851, AT3G52240, AT3G52250, AT3G54790, AT3G55390, AT3G55960,
AT3G57500, AT3G58520, AT3G59680, AT3G60380, AT3G60670, AT3G61790, AT4G00940, AT4G09890, AT4G11680, AT4G14170, AT4G14360, AT4G14990, AT4G15620, AT4G18335, AT4G19440, AT4G22350, AT4G22360, AT4G26580, AT4G26582, AT4G26990, AT4G28450, AT4G29050, AT4G30900, AT4G34760, AT4G36010,
AT4G37810, AT4G39140, AT5G01075, AT5G02540, AT5G04550, AT5G07950, AT5G07960, AT5G11412, AT5G12900, AT5G13100, AT5G14390, AT5G14550, AT5G14580, AT5G16230, AT5G25754, AT5G36260, AT5G40790, AT5G42635, AT5G45428, AT5G47150, AT5G47480, AT5G51380, AT5G52050, AT5G53830, AT5G55040,
AT5G55600, AT5G55610, AT5G65880, ATCG00850, ATCRT1, ATM, ATMND1, ATNTT2, ATS, ATYKT62, AUR1, BETA-OHASE 1, BNQ2, BOP1, CHR4, CLASP, CLE26, CLE27, CMPG2, COL3, COL9, CVP2, CYP71, CYP735A2, CYP78A6,
DiT1, DMC1, DPA4, EMB25, emb2726, FAD3, FAD7, FEI1, FTSH6, GATA16, GATA17, GRF5, GRXS13, GTL1, HA5, HB2, HB24, HCAR, HCF244, HDG12, IAA16, IAA2, IAMT1, ICR1, IDD16,
IMPA-4, IQD6, JAG, KAN, KAN3, KNAT3, KUP10, LATE, LOV1, LSH4, LUP2, MIR164b, MIR166a, MIR396b, MLO9, MSS3, MYB32, MYB4, MYB55, MYB60, MYB88, NAC007, NAC010, NAC067, NAKR2,
NDL3, NF-YA10, NPY5, OBP2, ORP2A, P1R1, PAKRP1, PDCB3, PI-4KBETA1, PLDALPHA2, PP2A-3, PPR2, PRD1, PUCHI, PUM5, RAPTOR1, RAX2, RBL5, RBP47A, ROPGEF1, rpl23, RTFL2, RTFL3, SCE1, SHN3,
SLY2, SMB, SNRK2.9, SPL, SRS5, STH, STP14, SVL5, SWEET4, TBL39, TET11, TIFY8, tny, TPL, TRM28, TTA1, UMAMIT19, WEB1, WIP3, WRKY30, WRKY56, WRKY71, WSIP2, XPO1A, ycf2,
ZFP4

Targets with a motif in a conserved element (1938):
5PTase12, 5PTase14, ABCB15, ABCB4, ABCG14, ABCG21, ABCG28, ABCI7, ABI2, ABIL1, ABIL4, ABO6, ABR1, ACA4, ACO3, ADF8, ADPG1, AFB2, AFB3, AGC1.7, AGF2, AGG3, AGL13, AGL23, AGL24,
AGL30, AGL67, AGL8, AGO10, AGP26, AHBP-1B, AHL20, AHL22, AIL5, AIL6, AIR3, AKINBETA1, AKRP, AL2, AL5, AlaAT1, ALB3, ALDH11A3, ALE2, ALN, ALP, ALS3, ALY3, AN3, APG10,
APG7, APO2, APT3, ARF1, ARF18, ARF4, ARF6, ARF9, ARFB1C, ARO1, ARP5, AS2, ASG1, ASL5, AT-HSFB2B, AT1G01270, AT1G01320, AT1G01730, AT1G01770, AT1G02160, AT1G02870, AT1G03270, AT1G03520, AT1G03590, AT1G03960,
AT1G04295, AT1G04360, AT1G04470, AT1G04680, AT1G04800, AT1G05410, AT1G05960, AT1G06710, AT1G06890, AT1G06960, AT1G07520, AT1G08005, AT1G08110, AT1G08340, AT1G08440, AT1G08710, AT1G08790, AT1G09026, AT1G09310, AT1G09421, AT1G09680, AT1G09812, AT1G09870, AT1G10310, AT1G10610,
AT1G10682, AT1G10780, AT1G11010, AT1G11020, AT1G11100, AT1G11730, AT1G11960, AT1G11970, AT1G11990, AT1G12010, AT1G12150, AT1G12160, AT1G12380, AT1G12451, AT1G12460, AT1G12500, AT1G12890, AT1G12990, AT1G13230, AT1G13448, AT1G13630, AT1G13760, AT1G14300, AT1G14310, AT1G14340,
AT1G14390, AT1G14642, AT1G15400, AT1G15415, AT1G15430, AT1G15740, AT1G16290, AT1G16515, AT1G16630, AT1G16760, AT1G16858, AT1G16860, AT1G17130, AT1G18660, AT1G18940, AT1G19230, AT1G19840, AT1G20110, AT1G20210, AT1G20290, AT1G20691, AT1G20770, AT1G21090, AT1G21738, AT1G21740,
AT1G21770, AT1G22030, AT1G22320, AT1G22490, AT1G22600, AT1G22680, AT1G22800, AT1G23250, AT1G24030, AT1G24267, AT1G25275, AT1G25320, AT1G25390, AT1G25570, AT1G26208, AT1G26490, AT1G26500, AT1G26620, AT1G26640, AT1G26650, AT1G27570, AT1G27660, AT1G28080, AT1G28280, AT1G28281,
AT1G28390, AT1G29000, AT1G29160, AT1G29290, AT1G29960, AT1G30130, AT1G30890, AT1G31240, AT1G31960, AT1G32190, AT1G32610, AT1G32620, AT1G32630, AT1G32740, AT1G32760, AT1G33430, AT1G33480, AT1G33700, AT1G34110, AT1G34320, AT1G42430, AT1G44760, AT1G44770, AT1G47670, AT1G48090,
AT1G48330, AT1G48430, AT1G48440, AT1G48750, AT1G48830, AT1G48840, AT1G48960, AT1G48990, AT1G49580, AT1G49960, AT1G50140, AT1G50290, AT1G50650, AT1G51160, AT1G51745, AT1G51980, AT1G52050, AT1G52140, AT1G53050, AT1G53380, AT1G53560, AT1G53705, AT1G53885, AT1G53903, AT1G54110,
AT1G54217, AT1G54450, AT1G54740, AT1G55050, AT1G55270, AT1G55675, AT1G55760, AT1G55820, AT1G56290, AT1G56300, AT1G58120, AT1G58122, AT1G58235, AT1G58460, AT1G58684, AT1G58983, AT1G59359, AT1G59570, AT1G59740, AT1G61255, AT1G61350, AT1G61900, AT1G62130, AT1G62520, AT1G62870,
AT1G63110, AT1G63430, AT1G63980, AT1G64355, AT1G64430, AT1G64760, AT1G64800, AT1G64850, AT1G65010, AT1G65090, AT1G66810, AT1G67620, AT1G67800, AT1G68185, AT1G68360, AT1G68470, AT1G68770, AT1G68780, AT1G69080, AT1G69360, AT1G69580, AT1G70949, AT1G70950, AT1G71410, AT1G71490,
AT1G71500, AT1G71780, AT1G71910, AT1G71970, AT1G72010, AT1G72430, AT1G72540, AT1G72570, AT1G73050, AT1G73380, AT1G73940, AT1G74870, AT1G75090, AT1G75335, AT1G75980, AT1G76020, AT1G76110, AT1G76190, AT1G76460, AT1G76880, AT1G76892, AT1G77400, AT1G77480, AT1G77610, AT1G77770,
AT1G77855, AT1G78020, AT1G78260, AT1G78520, AT1G78895, AT1G78910, AT1G79100, AT1G79390, AT1G79780, AT1G79910, AT1G80030, AT1G80865, AT1G80880, AT2G01210, AT2G01630, AT2G01820, AT2G01900, AT2G02720, AT2G02870, AT2G03260, AT2G05786, AT2G05920, AT2G07687, AT2G07701, AT2G07715,
AT2G07745, AT2G11910, AT2G12646, AT2G15000, AT2G15760, AT2G15960, AT2G16250, AT2G16460, AT2G17350, AT2G17360, AT2G18090, AT2G18890, AT2G19130, AT2G19320, AT2G19630, AT2G20050, AT2G20360, AT2G20820, AT2G21080, AT2G21250, AT2G21290, AT2G21300, AT2G21380, AT2G21480, AT2G22080,
AT2G22100, AT2G22110, AT2G22120, AT2G22270, AT2G22690, AT2G23300, AT2G23820, AT2G24360, AT2G24800, AT2G25050, AT2G25052, AT2G25220, AT2G27060, AT2G27090, AT2G27340, AT2G27505, AT2G27770, AT2G28085, AT2G28315, AT2G28690, AT2G29510, AT2G29670, AT2G30460, AT2G30933, AT2G30984,
AT2G31110, AT2G32040, AT2G32560, AT2G32710, AT2G32850, AT2G33250, AT2G33255, AT2G33360, AT2G33490, AT2G33620, AT2G33680, AT2G34010, AT2G34450, AT2G34460, AT2G34540, AT2G34580, AT2G34970, AT2G34985, AT2G35360, AT2G35640, AT2G35880, AT2G36200, AT2G36210, AT2G36670, AT2G36815,
AT2G36885, AT2G38250, AT2G38640, AT2G39210, AT2G40130, AT2G40316, AT2G40620, AT2G40760, AT2G40820, AT2G41330, AT2G41342, AT2G41410, AT2G41600, AT2G41610, AT2G41800, AT2G41810, AT2G41945, AT2G41950, AT2G43150, AT2G43720, AT2G43870, AT2G43871, AT2G44090, AT2G44360, AT2G44410,
AT2G44430, AT2G44500, AT2G44730, AT2G44735, AT2G45260, AT2G45340, AT2G45500, AT2G45520, AT2G45530, AT2G45540, AT2G45670, AT2G45810, AT2G46040, AT2G46290, AT2G46300, AT2G46495, AT2G46780, AT2G46850, AT2G47500, AT2G47640, AT2G47670, AT2G47820, AT2G47844, AT3G01085, AT3G01740,
AT3G01820, AT3G02060, AT3G02270, AT3G02300, AT3G02510, AT3G02555, AT3G02560, AT3G02750, AT3G02790, AT3G02810, AT3G02930, AT3G03100, AT3G03130, AT3G03140, AT3G03270, AT3G03680, AT3G04010, AT3G04450, AT3G04480, AT3G04820, AT3G04830, AT3G04855, AT3G04860, AT3G05320, AT3G05700,
AT3G05936, AT3G05937, AT3G05980, AT3G06019, AT3G06070, AT3G06105, AT3G06130, AT3G06280, AT3G06450, AT3G06760, AT3G06778, AT3G07010, AT3G07080, AT3G07400, AT3G07510, AT3G07565, AT3G07590, AT3G07810, AT3G08505, AT3G08600, AT3G08890, AT3G08960, AT3G09080, AT3G09085, AT3G09490,
AT3G09980, AT3G10320, AT3G10470, AT3G10630, AT3G10760, AT3G10770, AT3G11210, AT3G11490, AT3G11620, AT3G11630, AT3G11760, AT3G12170, AT3G12190, AT3G12385, AT3G12390, AT3G12760, AT3G12955, AT3G13275, AT3G13277, AT3G13510, AT3G13670, AT3G13674, AT3G14240, AT3G14710, AT3G14920,
AT3G15040, AT3G15260, AT3G15300, AT3G15350, AT3G15460, AT3G15520, AT3G15610, AT3G15650, AT3G15890, AT3G16370, AT3G16650, AT3G17140, AT3G17460, AT3G17770, AT3G17890, AT3G17950, AT3G18779, AT3G19100, AT3G19120, AT3G19200, AT3G19230, AT3G19235, AT3G19850, AT3G20230, AT3G20390,
AT3G20820, AT3G20920, AT3G20930, AT3G21290, AT3G21680, AT3G22470, AT3G23740, AT3G24240, AT3G24332, AT3G24450, AT3G24760, AT3G24870, AT3G25855, AT3G26350, AT3G26430, AT3G26460, AT3G26910, AT3G27150, AT3G27230, AT3G27250, AT3G27290, AT3G27400, AT3G27870, AT3G28420, AT3G28690,
AT3G28840, AT3G29034, AT3G29300, AT3G29639, AT3G42950, AT3G44450, AT3G45050, AT3G45620, AT3G45630, AT3G45820, AT3G45830, AT3G46430, AT3G47610, AT3G47890, AT3G48200, AT3G48460, AT3G48490, AT3G48970, AT3G49310, AT3G49650, AT3G49990, AT3G50040, AT3G50230, AT3G50340, AT3G50420,
AT3G50560, AT3G50685, AT3G50780, AT3G51070, AT3G51400, AT3G51500, AT3G51620, AT3G51670, AT3G51720, AT3G51730, AT3G51950, AT3G52050, AT3G52640, AT3G52742, AT3G52748, AT3G53010, AT3G53100, AT3G53380, AT3G53690, AT3G54740, AT3G54804, AT3G54910, AT3G55020, AT3G55230, AT3G55780,
AT3G55920, AT3G56030, AT3G56210, AT3G56370, AT3G56480, AT3G56550, AT3G56590, AT3G57072, AT3G57280, AT3G57440, AT3G57490, AT3G57750, AT3G57900, AT3G57910, AT3G58000, AT3G58110, AT3G58150, AT3G58196, AT3G59020, AT3G59110, AT3G59310, AT3G59670, AT3G59910, AT3G60310, AT3G60520,
AT3G60647, AT3G60730, AT3G60750, AT3G60910, AT3G61100, AT3G61105, AT3G61678, AT3G61680, AT3G61800, AT3G61870, AT3G62010, AT3G62110, AT3G62220, AT3G62570, AT3G62630, AT3G63210, AT4G00085, AT4G01200, AT4G01960, AT4G02010, AT4G02100, AT4G02660, AT4G02950, AT4G03100, AT4G03630,
AT4G03950, AT4G09160, AT4G09649, AT4G09760, AT4G10170, AT4G10330, AT4G10465, AT4G11380, AT4G11450, AT4G11911, AT4G11985, AT4G12640, AT4G12650, AT4G12710, AT4G12990, AT4G13600, AT4G13990, AT4G14120, AT4G14190, AT4G14200, AT4G14320, AT4G14330, AT4G14740, AT4G15545, AT4G16380,
AT4G16447, AT4G16450, AT4G16970, AT4G17098, AT4G17210, AT4G17240, AT4G17245, AT4G17280, AT4G17560, AT4G17650, AT4G17670, AT4G17680, AT4G17760, AT4G17950, AT4G18080, AT4G18260, AT4G18280, AT4G18340, AT4G18460, AT4G18570, AT4G18820, AT4G19150, AT4G19670, AT4G20115, AT4G20300,
AT4G20880, AT4G21065, AT4G21140, AT4G21700, AT4G21720, AT4G21740, AT4G21902, AT4G21926, AT4G22160, AT4G22230, AT4G22285, AT4G22290, AT4G22592, AT4G23620, AT4G23870, AT4G24060, AT4G24430, AT4G24610, AT4G24700, AT4G24805, AT4G25020, AT4G25940, AT4G26770, AT4G26950, AT4G28080,
AT4G28100, AT4G28170, AT4G28200, AT4G28380, AT4G28652, AT4G29000, AT4G29120, AT4G29240, AT4G30000, AT4G30090, AT4G30350, AT4G30400, AT4G30410, AT4G31040, AT4G31050, AT4G31230, AT4G31280, AT4G31430, AT4G31470, AT4G31790, AT4G32030, AT4G32295, AT4G32510, AT4G32530, AT4G32680,
AT4G32800, AT4G32860, AT4G32920, AT4G32960, AT4G33040, AT4G33080, AT4G33130, AT4G33280, AT4G33290, AT4G33590, AT4G33740, AT4G33760, AT4G33780, AT4G34220, AT4G34310, AT4G34419, AT4G34540, AT4G34950, AT4G35025, AT4G35030, AT4G35110, AT4G35500, AT4G35510, AT4G36130, AT4G36270,
AT4G36860, AT4G37250, AT4G37280, AT4G37380, AT4G37608, AT4G38010, AT4G38020, AT4G38030, AT4G38215, AT4G38495, AT4G38520, AT4G38760, AT4G39110, AT4G39270, AT4G39670, AT4G39700, AT4G39720, AT4G39960, AT4G39986, AT4G40050, AT5G01380, AT5G01950, AT5G01960, AT5G01990, AT5G02140,
AT5G02460, AT5G02480, AT5G02730, AT5G02830, AT5G03310, AT5G03870, AT5G03890, AT5G04160, AT5G04310, AT5G04386, AT5G04390, AT5G04480, AT5G04610, AT5G04810, AT5G04860, AT5G05070, AT5G05100, AT5G05130, AT5G05220, AT5G05790, AT5G05840, AT5G06270, AT5G06420, AT5G06580, AT5G06790,
AT5G06940, AT5G07740, AT5G07790, AT5G07820, AT5G07940, AT5G08630, AT5G08760, AT5G09345, AT5G09830, AT5G09840, AT5G09850, AT5G10070, AT5G10080, AT5G10310, AT5G10580, AT5G10890, AT5G10900, AT5G10970, AT5G11000, AT5G11020, AT5G11330, AT5G11340, AT5G11460, AT5G11475, AT5G11650,
AT5G11700, AT5G11850, AT5G11880, AT5G12350, AT5G12400, AT5G12410, AT5G12470, AT5G13250, AT5G14020, AT5G14240, AT5G14370, AT5G14510, AT5G14700, AT5G14790, AT5G14890, AT5G14940, AT5G15240, AT5G15480, AT5G15570, AT5G15710, AT5G15790, AT5G15802, AT5G15805, AT5G15810, AT5G16070,
AT5G16160, AT5G16280, AT5G16520, AT5G16550, AT5G17600, AT5G17760, AT5G18005, AT5G18190, AT5G18310, AT5G18450, AT5G18540, AT5G18650, AT5G18700, AT5G18710, AT5G18790, AT5G18800, AT5G18910, AT5G18920, AT5G18970, AT5G19090, AT5G19390, AT5G19420, AT5G19430, AT5G19670, AT5G19760,
AT5G20870, AT5G20950, AT5G21105, AT5G22090, AT5G22100, AT5G22810, AT5G23370, AT5G23430, AT5G23610, AT5G23920, AT5G24130, AT5G24240, AT5G24316, AT5G24320, AT5G24650, AT5G24879, AT5G24890, AT5G24990, AT5G25340, AT5G25430, AT5G25940, AT5G26100, AT5G26730, AT5G26848, AT5G26850,
AT5G26990, AT5G27400, AT5G27410, AT5G27700, AT5G27870, AT5G28610, AT5G35200, AT5G35560, AT5G36000, AT5G36790, AT5G37860, AT5G38070, AT5G38650, AT5G38820, AT5G39670, AT5G39785, AT5G40030, AT5G40520, AT5G40540, AT5G40630, AT5G40800, AT5G41400, AT5G41810, AT5G41950, AT5G42440,
AT5G42560, AT5G42620, AT5G42655, AT5G42940, AT5G42950, AT5G43100, AT5G43245, AT5G44250, AT5G44710, AT5G45290, AT5G45310, AT5G45430, AT5G45640, AT5G45720, AT5G45840, AT5G46115, AT5G46190, AT5G46430, AT5G46640, AT5G46840, AT5G46873, AT5G47460, AT5G47510, AT5G47610, AT5G47635,
AT5G48270, AT5G48385, AT5G48800, AT5G49435, AT5G49680, AT5G49800, AT5G50150, AT5G50170, AT5G50530, AT5G50640, AT5G51010, AT5G51110, AT5G51670, AT5G51780, AT5G51980, AT5G52780, AT5G52901, AT5G53070, AT5G53090, AT5G53140, AT5G53420, AT5G53440, AT5G53480, AT5G53690, AT5G53880,
AT5G53900, AT5G54630, AT5G55110, AT5G55860, AT5G55950, AT5G56220, AT5G56365, AT5G56530, AT5G56590, AT5G56730, AT5G56745, AT5G56840, AT5G56900, AT5G56910, AT5G56960, AT5G57391, AT5G57480, AT5G57610, AT5G57700, AT5G57710, AT5G57910, AT5G58000, AT5G58030, AT5G58150, AT5G58620,
AT5G58980, AT5G58990, AT5G59020, AT5G59790, AT5G59840, AT5G60070, AT5G60370, AT5G60580, AT5G60590, AT5G60710, AT5G60800, AT5G60980, AT5G61620, AT5G61670, AT5G62130, AT5G62420, AT5G62570, AT5G62620, AT5G62710, AT5G62730, AT5G62930, AT5G62960, AT5G63000, AT5G63010, AT5G63390,
AT5G63700, AT5G63940, AT5G64030, AT5G64830, AT5G65040, AT5G65260, AT5G65274, AT5G65445, AT5G65495, AT5G65520, AT5G65950, AT5G66060, AT5G66260, AT5G66470, AT5G66580, AT5G66780, AT5G66830, AT5G66940, AT5G67490, AT5G67620, ATAUX2-11, ATB BETA, ATB' DELTA, ATCES1, ATCG00090,
ATCG00905, ATCG01230, ATCG01290, ATCHR12, ATCHX13, ATCSLA09, ATDAD1, ATE2F2, ATG18C, ATGSTF13, ATK4, ATL5, ATMAK3, ATMAP65-6, ATMG00220, ATMG00300, ATMG00640, ATMG00910, ATMG01020, ATMG01040, ATMYC1, ATPD, ATR2, ATRZ-1A, AUG1,
AUG6, AUL1, BARD1, BAS1, BBD1, BBX16, BBX32, BDG1, BEE2, BEL1, BEN1, BG1, BG_PPAP, BHLH32, BIN2, BIOF, BKI1, BLH1, BLH2, BLH3, BLH4, BLH6, BLT, BME3, BON3,
BRC1, BRI1, BRXL4, BSK2, BSK5, BTI1, BUD2, bZIP, bZIP52, BZIP61, CA1, CAD6, CALS5, CAMBP25, CaS, CAX7, CB5-B, CBP60G, CCMH, CCoAOMT1, CCR1, cdc2cAt, CDC5, CDL1, CDPK19,
CDPK9, CER9, CESA5, CHAL, CHX27, CHY1, CIA2, CIB1, CIP7, CIPK8, CKA2, CKB2, CKB3, CKB4, CKS, CLE10, CLE13, CLE17, CLE20, CLE22, CLE25, CLE42, CLE43, CLE45, CLPC1,
CLPR4, CLUB, CLV3, CNGC14, CNGC9, COP13, COP9, COR27, CPB, CPC, CPD, CPISCA, CPK16, CPK2, CPK20, CPK24, CPK32, CPK5, CPL3, CPN20, CPSUFE, CR4, CRC, CRF2, CRF6,
CRK, CRK24, CRN, CRSH, CRY1, CRY3, CSLA03, CSLC04, CSLC5, CSLD5, CSLG3, CUC3, CUE1, CVL1, CYC3B, CYCB2;4, CYCD3;1, CYCD5;1, CYCD6;1, CYCD7;1, CYCJ18, CYP703A2, CYP704B1, CYP707A1, CYP714A1,
CYP86A8, CYP87A2, CYP94D1, D6PK, D6PKL1, DAF1, DAG1, DAN1, DAR2, DAZ2, DCL1, DCP5, DEAR2, DEG1, DEG6, DES-1-LIKE, DET1, DFL1, DGK4, DGL1, DHS1, DI19, DL1C, DME, DND1,
dNK, DOF4.7, DOT2, DPD1, DRB2, DREB2A, DRH1, DUF5, E2F1, EB1C, EBF1, EBS5, ECT8, EDA31, EDD1, EEL, EGY1, EIF4A-III, EIF4B2, EIF4G, eIFiso4G1, EIL1, EIN2, emb1138, EMB1241,
EMB1586, EMB1691, EMB1923, emb1974, emb2076, emb2458, emb2746, EMB2753, EMB2761, EMB3003, EMB3135, EMB3136, EMB93, EMS1, EOL2, ER, ERL1, ERL2, ERS2, ESK1, EXL2, EXL5, EXO70A1, EXO84B, EXPA15,
EXT4, FAB1C, FAF4, FdC1, FER2, FHY1, FHY3, FIP1[V], FLA16, FLA5, FLK, FRS11, FRS7, FUT3, FVE, FXG1, G18F, G3Pp4, GAE1, GAMMA CA3, GAMMA CAL2, GAPC1, GATA10, GATA12, GATA2,
GATA26, GATA27, GATA3, GATA4, GATL10, GATL2, GAUT3, GCL1, GCP1, GDI1, GGPS2, GH9B8, GH9C3, GI, GIK, GIS, GL2, GLB3, GlcNAc1pUT2, GLU1, GME, GPX4, GRF1, GRF12, GRF13,
GRF2, GRF3, GRF6, GSH2, GSL12, GSO2, GSR2, GT18, GulLO3, HA8, HA9, HAB1, HAE, HAG2, HAP6, HAT14, HB-2, HB-3, HB-7, HB22, HB31, HB40, HB5, HB6, HCF173,
hda10, HDG11, HEC1, HEMA1, HEMC, hemf2, HGPT, HIPP21, HIPP27, HKL1, HOS3-1, HSF1, HSFA6B, HSI2, HSP70T-2, IAA1, IAA11, IAA12, IAA20, IAA31, IAA7, IAA8, IAA9, ICK1, IDD12,
IDD2, IDD5, IDD7, IDH-V, IDH2, ILP1, IQD12, IQD13, IQD14, iqd17, IQD18, IQD26, IQD29, iqd33, iqd9, IRE, IRX12, ISPF, ITN1, IYO, JASON, KAC2, KAN2, KASI, KAT1,
KAT2, KCO6, KCR2, KCS1, KCS11, KCS14, KDR, KEA1, KEA2, KEA4, KINESIN-12B, KINESIN-13A, KLCR3, KNAT1, KNATM, KT2, LACS1, LACS4, LAF1, LARP6b, LAX1, LAX2, LAX3, LBD15, LBD22,
LBD38, LBD39, LCB2, LCL1, LCR, LD, LEC2, LGT9, LHCB3, LHCB6, LOB, LPA3, LRX1, LSH1, LSH5, LSH6, LTA2, LYM1, MAKR1, MAKR4, MAKR5, MAP3KA, MAP65-2, MAP65-8, MAP70-5,
MAPKKK5, MAT3, MCM4, MEE45, MEE47, MEE62, MES11, MGD2, MIR156c, MIR160a, MIR166b, MIR166e, MIR167a, MIR167b, MIR171a, MIR171c, MIR172a, MIR172d, MIR319a, MIR393a, MIR396a, MIR408, MKK10, MKP1, MKP2,
MLO12, MLO15, MNS2, MOB1-like, MOR1, MOS14, MOS2, MOT2, MPK2, MPK20, MRH1, MRLK, MS1, MSH7, MSL9, mtLPD1, MUB1, MVD1, MYB1, MYB102, MYB105, MYB111, MYB19, MYB21, MYB23,
MYB26, MYB33, MYB3R-3, MYB43, MYB5, MYB56, MYB59, MYB63, MYB67, MYB68, MYB7, MYB83, MYB94, NAC073, NAC075, NAC076, NAC084, NAC100, nad4, NAI2, NAK, NAT7, NCED2, NCED4, NEK5,
NET1A, NET1D, NET2C, NET2D, NF-YB10, NIH, NIK1, NIK3, NIP3;1, NIP7;1, NOP10, nPAP, NPR3, NRPB2, NRPE5, NRT1:2, NRT2.6, NS2, NTT, NYC1, OASA1, OBP1, OBP3, OFP12, OFP14,
OFP5, OPT7, ORC1B, ORP1D, OTC, OTS2, OVA4, OVA5, OXS2, PAH2, PAN, PAP1, PAP17, PBB1, PBS1, PCB2, PDE327, PDF1, PDF2, PDIL1-3, PDLP2, PEPR2, PER1, PERK5, petA,
PEX13, PGDH, PGLP1, PGSIP4, PHB, PHO1, PHT4;2, PHT4;5, PID, PIF3, PIF4, PIF7, PIL1, PIN8, PIP2E, PIP5K4, PIPK11, PIRL4, PIRL8, PLC2, PLDP1, PLIM2a, PLIM2b, PLL2, PLL5,
PMR6, POLD4, PP2-A10, PP2-A15, PP2C5, PP2CG1, PPa6, PPL1, PRAF1, PRE1, PRK4, PRK5, PROPEP4, PRORP3, PRT1, PSAT1, psbH, psbT, PSBW, PSS1, PTAC5, PTB3, PTF1, PTL, PTR3,
PUM8, PUM9, PUX3, PYD4, PYL5, PYM, PYR1, QUL2, RABA1b, RABA4a, RABA4D, RABA5d, RABC2A, RAC6, RAD23D, RAD54, RALFL32, RAN3, RBE, RBL14, RBL2, RBL3, RBP47B, RCAR3, RFI2,
RGF5, RGF6, RGF8, RGL2, RGL3, RGP3, RHD1, RHS16, RIC2, RIF10, RIN2, RING, RKD2, RLP29, RLP51, RMF, ROPGAP3, ROPGEF13, ROPGEF7, ROT4, ROXY2, RPB5D, RPK2, RPL, RPL21C,
rpl23, RPL27, RPL34, RPL3P, RPN12a, RPT2a, RPT5A, RR12, RR16, RR5, RS27A, RS31, RSH1, RTFL1, RTFL20, RVE1, SAB, SAD2, SAE1B, SAMTL, SARK, SAT32, SAUL1, SBPASE, SCI1,
SCN1, scpl22, scpl25, scpl44, SCR, SDG2, SDG29, SDR2, SEP2, SERK2, SESA1, SEU, SFH12, SFH3, SGR5, SHI, SHM4, SHN1, SK13, SK2, SK21, SK32, SKB1, SKL2, SLAH2,
SLO1, SMP1, SMT2, SMT3, SMZ, SNF4, SOB5, SOFL1, SOL1, SOS5, SP1L4, SPA3, SPCH, SPL1, SPL15, SPL2, SPL5, SPL9, SPPL4, SPS3F, SPX4, SQN, SRF2, SRF6, SRF8,
SRS7, SS2, SS3, SSP5, STE14A, STI, STO, STP9, STY1, STY2, SULA, SUO, SUP, SWEET10, SWEETIE, SYP132, SYP41, SYP43, TAF15, TBL11, TBL19, TBL22, TBL41, TBL7, TCP1,
TCP12, TCP14, TCP15, TCP20, TCP5, TCTP, TDF1, TEL1, TGA10, TGA9, TH8, THE1, THI1, Tic20-II, TIM17-2, TMN7, TMT3, TOM1, TON1B, TPPG, TPPJ, TPR3, TPS10, TRM11, TRM12,
TRM15, TRM20, TRM24, TRM30, TRM4, TRP1, TRY, TRZ1, TSC10A, TTA2, TTG2, TTL1, TTN1, TUB1, TUF, TZP, U2A', U3B, UBC22, UBP15, UBP17, UBP23, UBP7, UCH1, UGLYAH,
UGT71C4, UGT74F1, UGT74F2, UKL2, UKL4, UMAMIT22, UMAMIT32, UMAMIT41, UMAMIT7, UNE7, UPL2, VAB1, VAMP711, VDAC2, VHA-A, VLN3, VPS2.3, VPS24.2, VPS35A, VRN5, VSR6, WAK4, WAVE2, WAVE5, WAVH1,
WDL1, WES1, WHY1, WIT1, WOX2, WRKY24, WRKY25, WRKY27, WRKY65, XBAT33, XBCP3, XIC, XID, XIF, XIK, XLG1, XTH24, XTH28, XTH32, XTH8, XTH9, XYL1, YAB3, ycf2, YLS8,
YSL2, YUC4, ZFN1, ZFP1, ZFP11, ZFP2, ZFP6, ZFP7, ZIP1, ZIP10, ZPR3, ZTL, ZWI
